A KEGG organism pathway
Organism: Bemisia tabaci (sweet potato whitefly) (Eukaryotes > Animals > Insects > other Insecta)
Derived from the reference map by orthology, which does not show that the pathway is active here.

[Reactions]
* (Glc)3 (GlcNAc)2 (Man)9 (PP-Dol)1 + Protein asparagine => Dolichyl diphosphate + (Glc)3 (GlcNAc)2 (Man)9 (Asn)1. Protein asparagine + G00008 <=> Dolichyl diphosphate + G00009 (R05976, EC 2.4.99.18). Catalysed by dolichyl-diphosphooligosaccharide---protein glycosyltransferase subunit 4: 109031368; dolichyl-diphosphooligosaccharide---protein glycosyltransferase: Stt3A (109032682), Stt3B (109042314); dolichyl-diphosphooligosaccharide---protein glycosyltransferase subunit 1 (ribophorin I): 109036096; dolichyl-diphosphooligosaccharide---protein glycosyltransferase subunit 2 (ribophorin II): OstDelta (109038986); dolichyl-diphosphooligosaccharide---protein glycosyltransferase subunit DAD1/OST2: Dad1 (109043213); dolichyl-diphosphooligosaccharide---protein glycosyltransferase subunit DDOST/WBP1: 109034478, 109036627; dolichyl-diphosphooligosaccharide---protein glycosyltransferase subunit MAGT1/TUSC3: Ostgamma (109030877), 109034733; oligosaccharyltransferase complex subunit OSTC: 109040964; transmembrane protein 258: kud (109041890); dolichyl-diphosphooligosaccharide--protein glycosyltransferase subunit KCP2: 109042456.
* (GlcNAc)2 (Man)9 (Asn)1 => (GlcNAc)2 (Man)8 (Asn)1. H2O + G00011 <=> D-Mannose + G10694 (R06722, EC 3.2.1.209). Catalysed by endoplasmic reticulum Man9GlcNAc2 1,2-alpha-mannosidase: alpha-Man-Ib (109029927).
* (GlcNAc)2 (Man)8 (Asn)1 => (GlcNAc)2 (Man)5 (Asn)1. G10694 + 3 H2O <=> G00012 + 3 D-Mannose (R12479, EC 3.2.1.113). Catalysed by mannosyl-oligosaccharide alpha-1,2-mannosidase: 109036238.
* (GlcNAc)2 (Man)5 (Asn)1 => (GlcNAc)3 (Man)5 (Asn)1. UDP-N-acetyl-D-glucosamine + G00012 <=> UDP + G00013 (R05983, EC 2.4.1.101). Catalysed by alpha-1,3-mannosyl-glycoprotein beta-1,2-N-acetylglucosaminyltransferase: Mgat1 (109039465).
* (GlcNAc)3 (Man)5 (Asn)1 => (GlcNAc)3 (Man)3 (Asn)1. G00013 + 2 H2O <=> G00014 + 2 alpha-D-Mannose (R05984, EC 3.2.1.114). Catalysed by alpha-mannosidase II: alpha-Man-IIa (109044339).
* (GlcNAc)3 (Man)3 (Asn)1 => (GlcNAc)4 (Man)3 (Asn)1. UDP-N-acetyl-D-glucosamine + G00014 <=> UDP + G00015 (R05985, EC 2.4.1.143). Catalysed by alpha-1,6-mannosyl-glycoprotein beta-1,2-N-acetylglucosaminyltransferase: 109034266, 109035413.
* (GlcNAc)4 (Man)3 (Asn)1 => Core fucose. GDP-L-fucose + G00015 <=> GDP + Core fucose (R05988, EC 2.4.1.68). Catalysed by glycoprotein 6-alpha-L-fucosyltransferase: FucT6 (109032354), 109035861.
* (GlcNAc)4 (Man)3 (Asn)1 => (GlcNAc)4 (Man)3 (Xyl)1 (Asn)1. UDP-D-xylose + G00015 <=> UDP + G00179 (R06016, EC 2.4.2.38). Catalysed by glycoprotein 2-beta-D-xylosyltransferase: 109042524.
* (GlcNAc)4 (Man)3 (Xyl)1 (Asn)1 => (GlcNAc)4 (LFuc)1 (Man)3 (Xyl)1 (Asn)1. GDP-L-fucose + G00179 <=> GDP + G13056 (R09318, EC 2.4.1.214). Catalysed by glycoprotein 3-alpha-L-fucosyltransferase: 109033726.
* (GlcNAc)3 (Man)3 (Asn)1 => (GlcNAc)3 (LFuc)1 (Man)3 (Asn)1. GDP-L-fucose + G00014 <=> GDP + G10770 (R09319, EC 2.4.1.68). Catalysed by glycoprotein 6-alpha-L-fucosyltransferase: FucT6, 109035861.
* (Gal)1 (GlcNAc)3 (LFuc)1 (Man)3 (Asn)1 => (Gal)1 (GlcNAc)2 (LFuc)1 (Man)3 (Asn)1. G13057 + H2O <=> N-Acetyl-D-glucosamine + G13058 (R09323, EC 3.2.1.52). Catalysed by hexosaminidase: 109030138, 109041815, 109043015, 109044590.
* (GlcNAc)3 (LFuc)1 (Man)3 (Asn)1 => (GlcNAc)3 (LFuc)2 (Man)3. GDP-L-fucose + G10770 <=> GDP + G05477 (R11318, EC 2.4.1.214). Catalysed by glycoprotein 3-alpha-L-fucosyltransferase: 109033726.
* UDP-N-acetyl-D-glucosamine + N-Acetyl-D-glucosaminyldiphosphodolichol <=> UDP + N,N'-Chitobiosyldiphosphodolichol (R05970, EC 2.4.1.141). Catalysed by beta-1,4-N-acetylglucosaminyltransferase: Alg13 (109040828); beta-1,4-N-acetylglucosaminyltransferase: Alg14 (109043900).
* GDP-D-mannose + N,N'-Chitobiosyldiphosphodolichol <=> GDP + G00003 (R05972, EC 2.4.1.142). Catalysed by beta-1,4-mannosyltransferase: Alg1 (109041451).
* GDP-D-mannose + G00003 <=> GDP + G00004 (R05973, EC 2.4.1.132). Catalysed by alpha-1,3/alpha-1,6-mannosyltransferase: Alg2 (109044497).
* UDP-N-acetyl-D-glucosamine + G00015 <=> UDP + G00020 (R05987, EC 2.4.1.145). Catalysed by alpha-1,3-mannosylglycoprotein beta-1,4-N-acetylglucosaminyltransferase A/B: Mgat4a (109037685), 109037744.
* G00005 + GDP-D-mannose <=> G10526 + GDP (R06127, EC 2.4.1.131). Catalysed by alpha-1,2-mannosyltransferase: Alg11 (109044270).
* G10526 + GDP-D-mannose <=> G00006 + GDP (R06128, EC 2.4.1.131). Catalysed by alpha-1,2-mannosyltransferase: Alg11.
* GDP-D-mannose + G00004 <=> GDP + G00005 (R06238, EC 2.4.1.257). Catalysed by alpha-1,3/alpha-1,6-mannosyltransferase: Alg2.
* Dolichyl phosphate D-mannose + G00006 <=> Dolichyl phosphate + G10595 (R06258, EC 2.4.1.258). Catalysed by alpha-1,3-mannosyltransferase: Alg3 (109033224).
* Dolichyl phosphate D-mannose + G10596 <=> Dolichyl phosphate + G10597 (R06260, EC 2.4.1.260). Catalysed by alpha-1,6-mannosyltransferase: Alg12 (109030158).
* Dolichyl phosphate D-mannose + G10597 <=> Dolichyl phosphate + G00007 (R06261, EC 2.4.1.261). Catalysed by alpha-1,2-mannosyltransferase: Alg9 (109039452).

[Interactions and regulation (reference wiring, genes placed by orthology)]
* alpha-Man-Ib is linked to 109036238 [MAN1A_C] (relation type not given).
* 109036238 [MAN1A_C] is linked to Mgat1 (relation type not given).
* Mgat1 is linked to alpha-Man-IIa (relation type not given).
* alpha-Man-IIa is linked to 109034266 [MGAT2]/109035413 [MGAT2] (relation type not given).
* 109034266 [MGAT2]/109035413 [MGAT2] is linked to 109042524 [XYLT] (relation type not given).
* 109042524 [XYLT] is linked to 109033726 [glycoprotein 3-alpha-L-fucosyltransferase] (relation type not given).
* 109033726 [glycoprotein 3-alpha-L-fucosyltransferase] is linked to 109034718 [HEXA_B] group (109034718 [HEXA_B], 109038991 [HEXA_B], 109039878 [HEXA_B], 109041442 [HEXA_B], 109042328 [HEXA_B], 109042529 [HEXA_B]) (relation type not given).
* 109031361 [FUT13] is linked to 109034718 [HEXA_B] group (relation type not given).

[Other genes on the map]
* 109034718: chitooligosaccharidolytic beta-N-acetylglucosaminidase-like [K12373; EC 3.2.1.52]
* 109038991: beta-hexosaminidase subunit beta-like [K12373; EC 3.2.1.52]
* 109039878: chitooligosaccharidolytic beta-N-acetylglucosaminidase-like [K12373; EC 3.2.1.52]
* 109041442: chitooligosaccharidolytic beta-N-acetylglucosaminidase-like [K12373; EC 3.2.1.52]
* 109042328: beta-hexosaminidase subunit beta-like [K12373; EC 3.2.1.52]
* 109042529: chitooligosaccharidolytic beta-N-acetylglucosaminidase-like [K12373; EC 3.2.1.52]
* 109031361: alpha-(1,4)-fucosyltransferase-like [K14412; EC 2.4.1.65]

The pathway described above: Various types of N-glycan biosynthesis - Bemisia tabaci (sweet potato whitefly)
KEGG pathway btab00513
Class: Metabolism > Glycan biosynthesis and metabolism

[Modules complete in this genome]
* N-glycosylation by oligosaccharyltransferase (M00072)
